Organism: Rhodoplanes roseus. Proteins placed by automatic annotation (unreviewed entries).

Member: glucose-1-phosphate adenylyltransferase (EC 2.7.7.27). Genes: glgC (CH341_14910, A0A327L0E1)
  alpha-D-glucose 1-phosphate + ATP + H(+) = ADP-alpha-D-glucose + diphosphate [RHEA:12120]
Member: starch synthase (EC 2.4.1.21). Genes: glgA (CH341_14905, A0A327L1I3)
  [(1->4)-alpha-D-glucosyl](n) + ADP-alpha-D-glucose = [(1->4)-alpha-D-glucosyl](n+1) + ADP + H(+) [RHEA:18189]
Other members. Genes: glgB (CH341_03325, A0A327L5D9)

Pathway: glycogen biosynthesis (glycan biosynthesis) in Rhodoplanes roseus.
